L-alanine degradation via transaminase pathway in Fasciola hepatica

Class: Amino-acid degradation. Proteins placed by automatic annotation (unreviewed entries).

Sub-pathway: pyruvate from L-alanine
Step 1 of 1: alanine transaminase (EC 2.6.1.2). Genes: D915_004407 (A0A4E0RDS2), D915_004942 (A0A4E0RU41)
  L-alanine + 2-oxoglutarate = pyruvate + L-glutamate [RHEA:19453]
